# External stimuli response > symbiont > symbiosis signalling pathway > transcription factor (NIN)

Organism: Digitaria exilis
Source: MapMan bin assignment (PLAZA 5.0)

Genes assigned to this bin (8):
Dexi1A01G0003380 Dexi2A01G0025200 Dexi2B01G0023710 Dexi7A01G0011200 Dexi7B01G0011990 Dexi8A01G0006910 Dexi9A01G0048090 Dexi9B01G0047500

Identifier: 26.10.1.8
Parent bin: External stimuli response > symbiont > symbiosis signalling pathway
